Protein neddylation in Cervus elaphus hippelaphus

Class: Protein modification. Proteins placed by automatic annotation (unreviewed entries).

Other members. Genes: Celaphus_00010375 (A0A212C9C4), Celaphus_00004211 (A0A212DDZ7)
